Protein biosynthesis > ribosome biogenesis > large ribosomal subunit (LSU) > LSU proteome > component RPL12
Actinidia chinensis, MapMan bin assignment (PLAZA 5.0)

Identifier: 17.1.2.1.12
Parent bin: Protein biosynthesis > ribosome biogenesis > large ribosomal subunit (LSU) > LSU proteome

Genes assigned to this bin (2):
- Actinidia13997
- Actinidia38281
